Toll-like receptor signaling pathway - Camellia sinensis (tea plant)
KEGG pathway csin04620
Organism: Camellia sinensis (tea plant) (Eukaryotes > Plants > Eudicots > Tea family)
The steps and any description are KEGG's general ones. This genome's genes are matched to them by orthology.
Class: Organismal Systems > Immune system

Interactions and regulation (reference wiring, genes placed by orthology)
MKK6 phosphorylates 114285576 [ERK].

Genes
MKK6 (114285325): mitogen-activated protein kinase kinase 6 [K04368; EC 2.7.12.2]
114285576: mitogen-activated protein kinase homolog NTF6 [K04371; EC 2.7.11.24]
114259550: Ras-related C3 botulinum toxin substrate 1 [K04392]
ROP9 (114279323): Ras-related C3 botulinum toxin substrate 1 [K04392]
114279880: Ras-related C3 botulinum toxin substrate 1 [K04392]
114282376: Ras-related C3 botulinum toxin substrate 1 [K04392]
114297258: Ras-related C3 botulinum toxin substrate 1 [K04392]
114301734: Ras-related C3 botulinum toxin substrate 1 [K04392]
114303964: Ras-related C3 botulinum toxin substrate 1 [K04392]
114309402: Ras-related C3 botulinum toxin substrate 1 [K04392]
114311386: Ras-related C3 botulinum toxin substrate 1 [K04392]
114317191: Ras-related C3 botulinum toxin substrate 1 [K04392]
114317467: Ras-related C3 botulinum toxin substrate 1 [K04392]
114321297: Ras-related C3 botulinum toxin substrate 1 [K04392]
114321572: lipopolysaccharide-binding protein [K05399]
